Pyridoxine 5'-phosphate biosynthesis in Nocardioides cavernae

Class: Cofactor biosynthesis. Proteins placed by automatic annotation (unreviewed entries).

Sub-pathway: pyridoxine 5'-phosphate from D-erythrose 4-phosphate
Step 3 of 5: phosphoserine transaminase (EC 2.6.1.52). Genes: serC (F4692_000867, A0A7Y9H0Z7)
  4-(phosphooxy)-L-threonine + 2-oxoglutarate = (R)-3-hydroxy-2-oxo-4-phosphooxybutanoate + L-glutamate [RHEA:16573]
  O-phospho-L-serine + 2-oxoglutarate = 3-phosphooxypyruvate + L-glutamate [RHEA:14329]
